Putrescine degradation in Anolis carolinensis

Class: Amine and polyamine degradation. Proteins placed by automatic annotation (unreviewed entries).

Sub-pathway: N-acetylputrescine from putrescine
Step 1 of 1: diamine N-acetyltransferase (EC 2.3.1.57). Genes: sat1 (G1KGL8)
  an alkane-alpha,omega-diamine + acetyl-CoA = an N-acetylalkane-alpha,omega-diamine + CoA + H(+) [RHEA:11116]
  spermidine + acetyl-CoA = N(1)-acetylspermidine + CoA + H(+) [RHEA:28150]
  spermine + acetyl-CoA = N(1)-acetylspermine + CoA + H(+) [RHEA:33099]
